Organism: Homo sapiens

Predicted complexes listed under this subunit:
1. [this subunit], CTIF [hu.MAP, hu.MAP2]
2. [this subunit], CTIF, DDX19A, DDX25 [hu.MAP2]
3. [this subunit], CTIF, DDX19A, DDX25, DDX19B [hu.MAP2]
4. [this subunit], HMGN1, PDXDC1, PPIP5K1 [Havugimana2012]
5. [this subunit], CTIF, DDX19A, DDX25, ANKRD13C-DT [hu.MAP3]
6. [this subunit], CTIF, DDX19A, DDX25, DDX19B, ANKRD13C-DT [hu.MAP3]

Subunit: MIF4GD